# Pentose phosphate pathway - Streptococcus gwangjuensis
KEGG pathway sgw00030
Organism: Streptococcus gwangjuensis (Prokaryotes > Bacteria > Bacilli > Streptococcus)
Projected from a reference pathway through KEGG orthologs, so not all of it need apply to this organism.
Class: Metabolism > Carbohydrate metabolism

[Pentose phosphate pathway, oxidative phase, glucose-6P => ribulose-5P (module M00006, complete in this genome)]
(1) beta-D-Glucose 6-phosphate => D-Glucono-1,5-lactone 6-phosphate. beta-D-Glucose 6-phosphate + NADP+ <=> D-Glucono-1,5-lactone 6-phosphate + NADPH + H+ (R02736, EC 1.1.1.363, 1.1.1.49). Catalysed by glucose-6-phosphate 1-dehydrogenase: D7D53_03750. Alternatively: beta-D-Glucose 6-phosphate + NAD+ <=> D-Glucono-1,5-lactone 6-phosphate + NADH + H+ (R10907, EC 1.1.1.363). Catalysed by glucose-6-phosphate 1-dehydrogenase: D7D53_03750.
(2) D-Glucono-1,5-lactone 6-phosphate => 6-Phospho-D-gluconate. D-Glucono-1,5-lactone 6-phosphate + H2O <=> 6-Phospho-D-gluconate (R02035, EC 3.1.1.31). Catalysed by 6-phosphogluconolactonase: D7D53_04815.
(3) 6-Phospho-D-gluconate => D-Ribulose 5-phosphate. 6-Phospho-D-gluconate + NADP+ <=> D-Ribulose 5-phosphate + CO2 + NADPH + H+ (R01528, EC 1.1.1.44). Catalysed by 6-phosphogluconate dehydrogenase: gndA (D7D53_00710). Alternatively: 6-Phospho-D-gluconate + NAD+ <=> D-Ribulose 5-phosphate + CO2 + NADH + H+ (R10221, EC 1.1.1.343). Catalysed by 6-phosphogluconate dehydrogenase: gndA.

[Pentose phosphate pathway (Pentose phosphate cycle) (module M00004, partly present)]
(1) beta-D-Glucose 6-phosphate => D-Glucono-1,5-lactone 6-phosphate. Reaction R02736 (D7D53_03750), as in step 1 of module M00006. Alternatively: Reaction R10907 (D7D53_03750), as in step 1 of module M00006.
(2) D-Glucono-1,5-lactone 6-phosphate => 6-Phospho-D-gluconate. Reaction R02035 (D7D53_04815), as in step 2 of module M00006.
(3) 6-Phospho-D-gluconate => D-Ribulose 5-phosphate. Reaction R01528 (gndA), as in step 3 of module M00006. Alternatively: Reaction R10221 (gndA), as in step 3 of module M00006.
(4) D-Ribulose 5-phosphate <=> D-Xylulose 5-phosphate (R01529, EC 5.1.3.1). Catalysed by ribulose-phosphate 3-epimerase: D7D53_07650.
(5) From the product of step 3: D-Ribulose 5-phosphate <=> D-Ribose 5-phosphate. D-Ribose 5-phosphate <=> D-Ribulose 5-phosphate (R01056, EC 5.3.1.6). Catalysed by ribose 5-phosphate isomerase A: rpiA (D7D53_03275).
(6) D-Ribose 5-phosphate + D-Xylulose 5-phosphate <=> Sedoheptulose 7-phosphate + D-Glyceraldehyde 3-phosphate. Sedoheptulose 7-phosphate + D-Glyceraldehyde 3-phosphate <=> D-Ribose 5-phosphate + D-Xylulose 5-phosphate (R01641, EC 2.2.1.1). Catalysed by transketolase: tkt (D7D53_08275), D7D53_08480, D7D53_08485.
(7) Sedoheptulose 7-phosphate + D-Glyceraldehyde 3-phosphate <=> D-Erythrose 4-phosphate + D-Fructose 6-phosphate. Reaction R08575. No gene is listed for this step.
(8) D-Erythrose 4-phosphate + D-Xylulose 5-phosphate <=> D-Fructose 6-phosphate + D-Glyceraldehyde 3-phosphate. D-Fructose 6-phosphate + D-Glyceraldehyde 3-phosphate <=> D-Erythrose 4-phosphate + D-Xylulose 5-phosphate (R01067, EC 2.2.1.1). Catalysed by transketolase: tkt, D7D53_08480, D7D53_08485.
(9) D-Fructose 6-phosphate <=> alpha-D-Glucose 6-phosphate. alpha-D-Glucose 6-phosphate <=> D-Fructose 6-phosphate (R13199, EC 5.3.1.9). Catalysed by glucose-6-phosphate isomerase: D7D53_08045.
(10) alpha-D-Glucose 6-phosphate <=> beta-D-Glucose 6-phosphate (R02739, EC 5.3.1.9). Catalysed by glucose-6-phosphate isomerase: D7D53_08045.

[Formaldehyde assimilation, ribulose monophosphate pathway (module M00345, partly present)]
(1) D-Ribulose 5-phosphate + Formaldehyde <=> D-arabino-Hex-3-ulose 6-phosphate. Reaction R05338. No gene is listed for this step.
(2) D-arabino-Hex-3-ulose 6-phosphate <=> D-Fructose 6-phosphate. Reaction R05339. No gene is listed for this step.
(3) D-Fructose 6-phosphate => D-Fructose 1,6-bisphosphate. ATP + D-Fructose 6-phosphate <=> ADP + D-Fructose 1,6-bisphosphate (R00756, EC 2.7.1.11). Catalysed by 6-phosphofructokinase 1: pfkA (D7D53_03500).
(4) D-Fructose 1,6-bisphosphate <=> D-Glyceraldehyde 3-phosphate. D-Fructose 1,6-bisphosphate <=> Glycerone phosphate + D-Glyceraldehyde 3-phosphate (R01068, EC 4.1.2.13). Catalysed by fructose-bisphosphate aldolase, class II: D7D53_01655.

[Further reactions]
- D-Ribose 5-phosphate <=> 5-Phospho-alpha-D-ribose 1-diphosphate. ATP + D-Ribose 5-phosphate <=> AMP + 5-Phospho-alpha-D-ribose 1-diphosphate (R01049, EC 2.7.6.1). Catalysed by ribose-phosphate pyrophosphokinase: D7D53_03845, D7D53_08925.
- alpha-D-Glucose 6-phosphate <=> beta-D-Fructose 6-phosphate (R02740, EC 5.3.1.9). Catalysed by glucose-6-phosphate isomerase: D7D53_08045.
- alpha-D-Ribose 1-phosphate <=> D-Ribose 5-phosphate (R01057, EC 5.4.2.2, 5.4.2.7). Catalysed by phosphoglucomutase: D7D53_03910; phosphopentomutase: D7D53_03280.
- 2-Deoxy-D-ribose 1-phosphate <=> 2-Deoxy-D-ribose 5-phosphate (R02749, EC 5.4.2.7). Catalysed by phosphopentomutase: D7D53_03280.
- 2-Deoxy-D-ribose 5-phosphate <=> D-Glyceraldehyde 3-phosphate. 2-Deoxy-D-ribose 5-phosphate <=> D-Glyceraldehyde 3-phosphate + Acetaldehyde (R01066, EC 4.1.2.4). Catalysed by deoxyribose-phosphate aldolase: deoC (D7D53_02780).

[Modules complete in this genome]
- PRPP biosynthesis, ribose-5P => PRPP (M00005)
- Pentose phosphate pathway, oxidative phase, glucose-6P => ribulose-5P (M00006)
